L-tyrosine biosynthesis in Microbacterium rhizomatis

Class: Amino-acid biosynthesis. Proteins placed by automatic annotation (unreviewed entries).

Sub-pathway: (4-hydroxyphenyl)pyruvate from prephenate (NAD(+) route)
Step 1 of 1: prephenate dehydrogenase (EC 1.3.1.12). Genes: F6B43_04885 (A0A5J5J4G9)
  prephenate + NAD(+) = 3-(4-hydroxyphenyl)pyruvate + CO2 + NADH [RHEA:13869]
